Isopentenyl diphosphate biosynthesis via DXP pathway in Sedimentitalea nanhaiensis

Class: Isoprenoid biosynthesis. Proteins placed by automatic annotation (unreviewed entries).

Sub-pathway: isopentenyl diphosphate from 1-deoxy-D-xylulose 5-phosphate
Step 1 of 6: 1-deoxy-D-xylulose-5-phosphate reductoisomerase (EC 1.1.1.267). Genes: dxr (SAMN05216236_13325, A0A1I7DS82)
  2-C-methyl-D-erythritol 4-phosphate + NADP(+) = 1-deoxy-D-xylulose 5-phosphate + NADPH + H(+) [RHEA:13717]
Step 2 of 6: 2-C-methyl-D-erythritol 4-phosphate cytidylyltransferase (EC 2.7.7.60). Genes: ispD (SAMN05216236_102217, A0A1I6YHH5)
  2-C-methyl-D-erythritol 4-phosphate + CTP + H(+) = 4-CDP-2-C-methyl-D-erythritol + diphosphate [RHEA:13429]
Step 3 of 6: 4-(cytidine 5'-diphospho)-2-C-methyl-D-erythritol kinase (EC 2.7.1.148). Genes: ispE (SAMN05216236_101335, A0A1I6XLY4)
  4-CDP-2-C-methyl-D-erythritol + ATP = 4-CDP-2-C-methyl-D-erythritol 2-phosphate + ADP + H(+) [RHEA:18437]
Step 4 of 6: 2-C-methyl-D-erythritol 2,4-cyclodiphosphate synthase (EC 4.6.1.12). Genes: ispF (SAMN05216236_102216, A0A1I6YHQ5)
  4-CDP-2-C-methyl-D-erythritol 2-phosphate = 2-C-methyl-D-erythritol 2,4-cyclic diphosphate + CMP [RHEA:23864]
Step 5 of 6: (E)-4-hydroxy-3-methylbut-2-enyl-diphosphate synthase (flavodoxin) (EC 1.17.7.3). Genes: ispG (SAMN05216236_12263, A0A1I7D3J9)
  (2E)-4-hydroxy-3-methylbut-2-enyl diphosphate + oxidized [flavodoxin] + H2O + 2 H(+) = 2-C-methyl-D-erythritol 2,4-cyclic diphosphate + reduced [flavodoxin] [RHEA:43604]
Step 6 of 6: 4-hydroxy-3-methylbut-2-enyl diphosphate reductase (EC 1.17.7.4). Genes: ispH (SAMN05216236_11137, A0A1I7BMZ1)
  dimethylallyl diphosphate + 2 oxidized [2Fe-2S]-[ferredoxin] + H2O = (2E)-4-hydroxy-3-methylbut-2-enyl diphosphate + 2 reduced [2Fe-2S]-[ferredoxin] + 2 H(+) [RHEA:24825]
  isopentenyl diphosphate + 2 oxidized [2Fe-2S]-[ferredoxin] + H2O = (2E)-4-hydroxy-3-methylbut-2-enyl diphosphate + 2 reduced [2Fe-2S]-[ferredoxin] + 2 H(+) [RHEA:24488]
